A KEGG organism pathway
Organism: Streptomyces angustmyceticus (Prokaryotes > Bacteria > Actinomycetota > Streptomyces)
Genes are placed on KEGG's reference pathway by orthology. The organism may not use every step.

Reaction sequence 1 (genes listed for only part of it):
1. GTP => Formamidopyrimidine nucleoside triphosphate. GTP + H2O <=> Formamidopyrimidine nucleoside triphosphate (R00428, EC 3.5.4.16). Catalysed by GTP cyclohydrolase IA: folE (K7396_15875).
2. Formamidopyrimidine nucleoside triphosphate => 2,5-Diaminopyrimidine nucleoside triphosphate. Formamidopyrimidine nucleoside triphosphate + H2O <=> 2,5-Diaminopyrimidine nucleoside triphosphate + Formate (R05046, EC 3.5.4.16). Catalysed by GTP cyclohydrolase IA: folE.
3. 2,5-Diaminopyrimidine nucleoside triphosphate <=> 2,5-Diamino-6-(5'-triphosphoryl-3',4'-trihydroxy-2'-oxopentyl)-amino-4-oxopyrimidine (R05048, EC 3.5.4.16). Catalysed by GTP cyclohydrolase IA: folE.
4. 2,5-Diamino-6-(5'-triphosphoryl-3',4'-trihydroxy-2'-oxopentyl)-amino-4-oxopyrimidine => 7,8-Dihydroneopterin 3'-triphosphate. 7,8-Dihydroneopterin 3'-triphosphate + H2O <=> 2,5-Diamino-6-(5'-triphosphoryl-3',4'-trihydroxy-2'-oxopentyl)-amino-4-oxopyrimidine (R04639, EC 3.5.4.16). Catalysed by GTP cyclohydrolase IA: folE.
5. 7,8-Dihydroneopterin 3'-triphosphate => Dihydroneopterin phosphate. Reaction R04638. No gene is listed for this step.
6. Dihydroneopterin phosphate => 7,8-Dihydroneopterin. Reaction R04621. No gene is listed for this step.
  Alternative to steps 5-6: 7,8-Dihydroneopterin 3'-triphosphate => 7,8-Dihydroneopterin. 7,8-Dihydroneopterin 3'-triphosphate + 3 H2O <=> 7,8-Dihydroneopterin + 3 Orthophosphate (R04620, EC 3.1.3.1). Catalysed by alkaline phosphatase D: K7396_25560, K7396_26600, K7396_03150.
7. 7,8-Dihydroneopterin => 6-(Hydroxymethyl)-7,8-dihydropterin. 7,8-Dihydroneopterin <=> Glycolaldehyde + 6-(Hydroxymethyl)-7,8-dihydropterin (R03504, EC 4.1.2.25). Catalysed by 7,8-dihydroneopterin aldolase/epimerase/oxygenase: folB (K7396_15850).
8. 6-(Hydroxymethyl)-7,8-dihydropterin => 6-Hydroxymethyl-7,8-dihydropterin diphosphate. ATP + 6-(Hydroxymethyl)-7,8-dihydropterin <=> AMP + 6-Hydroxymethyl-7,8-dihydropterin diphosphate (R03503, EC 2.7.6.3). Catalysed by 2-amino-4-hydroxy-6-hydroxymethyldihydropteridine diphosphokinase: folK (K7396_15845).
9. From the product of step 7: 6-(Hydroxymethyl)-7,8-dihydropterin => Dihydropteroate. 6-(Hydroxymethyl)-7,8-dihydropterin + 4-Aminobenzoate <=> Dihydropteroate + H2O (R03066, EC 2.5.1.15). Catalysed by dihydropteroate synthase: folP (K7396_12580), folP (K7396_15860).
10. From the product of step 8: 6-Hydroxymethyl-7,8-dihydropterin diphosphate => Dihydropteroate. 6-Hydroxymethyl-7,8-dihydropterin diphosphate + 4-Aminobenzoate <=> Diphosphate + Dihydropteroate (R03067, EC 2.5.1.15). Catalysed by dihydropteroate synthase: folP.
11. Dihydropteroate => Dihydrofolate. ATP + Dihydropteroate + L-Glutamate <=> ADP + Orthophosphate + Dihydrofolate (R02237, EC 6.3.2.12, 6.3.2.17). Catalysed by dihydrofolate synthase / folylpolyglutamate synthase: K7396_23955.
12. Dihydrofolate <=> Tetrahydrofolate. Reaction R00936 or R00939. No gene is listed for this step.

Reaction sequence 2 (genes listed for only part of it):
1. GTP => (8S)-3',8-Cyclo-7,8-dihydroguanosine 5'-triphosphate. GTP + S-Adenosyl-L-methionine + Reduced acceptor <=> (8S)-3',8-Cyclo-7,8-dihydroguanosine 5'-triphosphate + 5'-Deoxyadenosine + L-Methionine + Acceptor (R09394, EC 4.1.99.22). Catalysed by GTP 3',8-cyclase: moaA (K7396_27680).
2. (8S)-3',8-Cyclo-7,8-dihydroguanosine 5'-triphosphate => Precursor Z. (8S)-3',8-Cyclo-7,8-dihydroguanosine 5'-triphosphate + H2O <=> Precursor Z + Diphosphate (R11372, EC 4.6.1.17). Catalysed by cyclic pyranopterin monophosphate synthase: moaC (K7396_21255).
3. Precursor Z => Molybdopterin. Precursor Z + 2 Thiocarboxy-[sulfur-carrier protein] <=> Molybdopterin + 2 Sulfur-carrier protein (R09395, EC 2.8.1.12). Catalysed by molybdopterin synthase catalytic subunit: K7396_12275.
4. Molybdopterin => Adenylated molybdopterin. Reaction R09726. No gene is listed for this step.
5. Adenylated molybdopterin => Molybdoenzyme molybdenum cofactor. Adenylated molybdopterin + Molybdate <=> Molybdoenzyme molybdenum cofactor + AMP + H2O (R09735, EC 2.10.1.1). Catalysed by molybdopterin molybdotransferase: K7396_18035, K7396_21250.

Further reactions:
  GTP => 2,5-Diamino-6-(5-phospho-D-ribosylamino)pyrimidin-4(3H)-one. GTP + 4 H2O <=> Formate + 2,5-Diamino-6-(5-phospho-D-ribosylamino)pyrimidin-4(3H)-one + 2 Orthophosphate (R00425, EC 3.5.4.25). Catalysed by GTP cyclohydrolase II: ribA (K7396_31650).
  7,8-Dihydroneopterin => 7,8-Dihydroxanthopterin. 7,8-Dihydroneopterin + Oxygen <=> 7,8-Dihydroxanthopterin + Formate + Glycolaldehyde (R11037, EC 1.13.11.81). Catalysed by 7,8-dihydroneopterin aldolase/epimerase/oxygenase: folB.
  7,8-Dihydroneopterin <=> 7,8-Dihydromonapterin (R11073, EC 5.1.99.8). Catalysed by 7,8-dihydroneopterin aldolase/epimerase/oxygenase: folB.
  Tetrahydrofolate <=> THF-L-glutamate. ATP + Tetrahydrofolate + L-Glutamate <=> ADP + Orthophosphate + THF-L-glutamate (R00942, EC 6.3.2.17). Catalysed by dihydrofolate synthase / folylpolyglutamate synthase: K7396_23955.
  4a-Hydroxytetrahydrobiopterin => Dihydrobiopterin. 4a-Hydroxytetrahydrobiopterin <=> Dihydrobiopterin + H2O (R04734, EC 4.2.1.96). Catalysed by 4a-hydroxytetrahydrobiopterin dehydratase: K7396_06705.
  Chorismate => 4-Amino-4-deoxychorismate. Chorismate + L-Glutamine <=> 4-Amino-4-deoxychorismate + L-Glutamate (R01716, EC 2.6.1.85). Catalysed by para-aminobenzoate synthetase component II: K7396_17865; para-aminobenzoate synthetase component I: K7396_29335; para-aminobenzoate synthetase: pabB (K7396_33750).
  THF-polyglutamate <=> THF-polyglutamate. ATP + THF-polyglutamate(n) + L-Glutamate <=> ADP + Orthophosphate + THF-polyglutamate(n+1) (R04241, EC 6.3.2.17). Catalysed by dihydrofolate synthase / folylpolyglutamate synthase: K7396_23955.

The pathway described above: Folate biosynthesis - Streptomyces angustmyceticus
KEGG pathway sanu00790
Class: Metabolism > Metabolism of cofactors and vitamins
